L-threonine biosynthesis in Actinoplanes lutulentus

Class: Amino-acid biosynthesis. Proteins placed by automatic annotation (unreviewed entries).

Sub-pathway: L-threonine from L-aspartate
Step 1 of 5: aspartate kinase (EC 2.7.2.4). Genes: B0I29_124144 (A0A327Z0Y8)
  L-aspartate + ATP = 4-phospho-L-aspartate + ADP [RHEA:23776]
Step 2 of 5: aspartate-semialdehyde dehydrogenase (EC 1.2.1.11). Genes: asd (B0I29_124145, A0A327YZS3), asd (B0I29_104259, A0A327ZES6)
  L-aspartate 4-semialdehyde + phosphate + NADP(+) = 4-phospho-L-aspartate + NADPH + H(+) [RHEA:24284]
Step 3 of 5: homoserine dehydrogenase (EC 1.1.1.3). Genes: B0I29_113248 (A0A327Z8K1)
  L-homoserine + NAD(+) = L-aspartate 4-semialdehyde + NADH + H(+) [RHEA:15757]
  L-homoserine + NADP(+) = L-aspartate 4-semialdehyde + NADPH + H(+) [RHEA:15761]
Step 4 of 5: homoserine kinase (EC 2.7.1.39). Genes: thrB (B0I29_113254, A0A327Z7F1)
  L-homoserine + ATP = O-phospho-L-homoserine + ADP + H(+) [RHEA:13985]
Step 5 of 5: threonine synthase (EC 4.2.3.1). Genes: B0I29_113250 (A0A327Z6L0)
  O-phospho-L-homoserine + H2O = L-threonine + phosphate [RHEA:10840]
